EMBL GEMs Tomitella biformata AHU 1821: Lipopolysaccharide Biosynthesis / Recycling
Organism: Tomitella biformata AHU 1821
4 reactions.
The model file names no subsystems; reactions are grouped by the subsystem or pathway that their identifiers have in BiGG, VMH, KEGG or MetaCyc, so a group may be only a fragment of its pathway.

1. Galactosyltransferase LPS O antigen biosynthesis (OGLT)
   Undecaprenyl phosphate + UDPgalactose → UMP + Undecaprenyl-diphosphate-galactose  (cytosol)

2. Rhamnosyl transferase LPS O antigen biosynthesis (ORLT)
   DTDP-L-rhamnose + Undecaprenyl-diphosphate-galactose → DTDP + H+ + Undecaprenyl-diphosphate-galactose-rhamnose  (cytosol)

3. Mannosyl transferase LPS O antigen biosynthesis (OMLT)
   GDP-D-mannose + Undecaprenyl-diphosphate-galactose-rhamnose → GDP + H+ + Undecaprenyl-diphosphate-galactose-rhamnose-mannose  (cytosol)

4. Abequosyl transferase LPS O antigen biosynthesis (OALT)
   Undecaprenyl-diphosphate-galactose-rhamnose-mannose + CDP-abequose → CDP + H+ + Undecaprenyl diphosphate galactose-rhamnose-mannose-abequose  (cytosol)